One subsystem of EMBL GEMs Marinospirillum insulare DSM 21763, a genome-scale metabolic model of Marinospirillum insulare DSM 21763: 7 reactions and 7 genes.
The model file names no subsystems; reactions are grouped by the subsystem or pathway that their identifiers have in BiGG, VMH, KEGG or MetaCyc, so a group may be only a fragment of its pathway.

1. D-serine dehydrogenase
   NADP+ + D-Serine <=> 2-Aminomalonate semialdehyde + H+ + NADPH  (cytosol)
   Genes: WP_036239924.1

2. L-serine dehydrogenase, EC 1.1.1.276
   NADP+ + L-Serine <=> 2-Aminomalonate semialdehyde + H+ + NADPH  (cytosol)
   Genes: WP_036239924.1

3. Phosphoglycerate dehydrogenase, EC 1.1.1.95
   3-Phospho-D-glycerate + NAD+ => 3-Phosphohydroxypyruvate + H+ + NADH  (cytosol)
   Genes: WP_027849836.1

4. Phosphoserine transaminase, EC 2.6.1.52
   3-Phosphohydroxypyruvate + L-Glutamate => 2-Oxoglutarate + O-Phospho-L-serine  (cytosol)
   Genes: WP_027850073.1

5. Phosphoserine phosphatase (L-serine), EC 3.1.3.3
   H2O + O-Phospho-L-serine => Phosphate + L-Serine  (cytosol)
   Genes: WP_027849957.1 or WP_027851080.1 or WP_027851811.1

6. Glycine hydroxymethyltransferase, reversible, EC 2.1.2.1
   L-Serine + 5,6,7,8-Tetrahydrofolate <=> Glycine + H2O + 5,10-Methylenetetrahydrofolate  (cytosol)
   Genes: WP_027852076.1

7. Glycine C-acetyltransferase, EC 2.3.1.37
   Acetyl-CoA + Glycine <=> L-2-Amino-3-oxobutanoate + CoA  (cytosol)

Subsystem: Glycine and Serine Metabolism